Pathway: Other types of O-glycan biosynthesis - Corynebacterium lizhenjunii
KEGG pathway cliz00514
Organism: Corynebacterium lizhenjunii (Prokaryotes > Bacteria > Actinomycetota > Corynebacterium)
Genes are placed on KEGG's reference pathway by orthology. The organism may not use every step.
Class: Metabolism > Glycan biosynthesis and metabolism

O-linked glycosylation is the attachment of monosaccharides to the hydroxyl groups of amino acids, mostly serine and threonine, and is found in eukaryotes, archaea and bacteria. O-glycans exhibit diverse types of modifications where the innermost monosaccharide is N-acetylgalactosamine (map00512), mannose in mammals (map00515), and others (this map) including N-acetylglucosamine, fucose, glucose, galactose, mannose in yeast and arabinose in plants.

Reactions
- Dolichyl phosphate D-mannose + [Protein]-L-serine <=> Dolichyl phosphate + G13027 (R07620, EC 2.4.1.109). Catalysed by dolichyl-phosphate-mannose-protein mannosyltransferase: G7Y31_03690.
